Organism: Triticum dicoccoides
Source: MapMan bin assignment (PLAZA 5.0)

Genes assigned to this bin (4):
- LOC119295143 (exocyst complex component SEC3A-like)
- LOC119295046 (exocyst complex component SEC3A-like)
- LOC119289085 (exocyst complex component SEC3A-like)
- LOC119286696 (exocyst complex component SEC3A-like)

MapMan bin: Vesicle trafficking > exocytic trafficking > Exocyst complex > component SEC3
Identifier: 22.5.1.2
Parent bin: Vesicle trafficking > exocytic trafficking > Exocyst complex
